Pathway: Cornified envelope formation - Polyangium aurulentum
KEGG pathway pauu04382
Organism: Polyangium aurulentum (Prokaryotes > Bacteria > Myxococcota > Polyangium)
Derived from the reference map by orthology, which does not show that the pathway is active here.
Class: Organismal Systems > Development and regeneration

Genes
E8A73_026190: pyridoxal phosphate-dependent aminotransferase family protein [K00654; EC 2.3.1.50]
E8A73_034525: protein-arginine deiminase domain-containing protein [K01481; EC 3.5.3.15]
E8A73_044235: protein-arginine deiminase domain-containing protein [K01481; EC 3.5.3.15]
hutH (E8A73_004520): histidine ammonia-lyase [K01745; EC 4.3.1.3]
